Polypeptide chain elongation in Litorilituus lipolyticus

Class: Protein biosynthesis. Proteins placed by automatic annotation (unreviewed entries).

Other members. Genes: efp (EPA86_09700, A0A502KY46)
